One subsystem of EMBL GEMs Algoriphagus faecimaris DSM 23095, a genome-scale metabolic model of Algoriphagus faecimaris DSM 23095: 3 reactions and 2 genes.
The model file names no subsystems; reactions are grouped by the subsystem or pathway that their identifiers have in BiGG, VMH, KEGG or MetaCyc, so a group may be only a fragment of its pathway.

1. Deoxycytidine kinase, EC 2.7.1.145, 2.7.1.213, 2.7.1.74
   ATP + Deoxycytidine -> ADP + DCMP + H+  (cytosol)
   Genes: WP_087939821.1

2. Phosphoribosylaminoimidazole synthetase, EC 6.3.3.1
   ATP + 2-(Formamido)-N1-(5-phospho-D-ribosyl)acetamidine -> ADP + 5-amino-1-(5-phospho-D-ribosyl)imidazole + H+ + Phosphate  (cytosol)
   Genes: WP_087940014.1

3. Uricase, EC 1.7.3.3
   2 H2O + O2 + Urate -> Allantoin + CO2 + Hydrogen peroxide  (cytosol)

Genes: WP_087939821.1, WP_087940014.1

Subsystem: Nucleotides and nucleic acids